# Phytohormone action > gibberellin > biosynthesis > gibberellin 20-oxidase

Organism: Carica papaya
Source: MapMan bin assignment (PLAZA 5.0)

Genes assigned to this bin (2):
- Cpa.g.sc4.188
- Cpa.g.sc823.1

Identifier: 11.6.1.5
Parent bin: Phytohormone action > gibberellin > biosynthesis
